Lysine biosynthesis in Marixanthomonas SCSIO 43207

Genome GCF_019904255.1 (Bacteroidota); 9 of 12 orthologous groups present.

- MetL1, Aspartate kinase (COG0527; EC 2.7.2.4): INR76_RS04930 (WP_223109546.1, 418 aa)
- Asd, Aspartate-semialdehyde dehydrogenase (COG0136; EC 1.2.1.11): INR76_RS04635 (WP_223109491.1, 329 aa)
- DapA, 4-hydroxy-tetrahydrodipicolinate synthase (COG0329; EC 4.3.3.7): INR76_RS13855 (WP_223108545.1, 291 aa)
- DapB, 4-hydroxy-tetrahydrodipicolinate reductase (COG0289; EC 1.17.1.8): INR76_RS08980 (WP_223107563.1, 234 aa)
- DapD, Tetrahydrodipicolinate N-succinyltransferase (COG2171; EC 2.3.1.117): INR76_RS13385 (WP_223108457.1, 271 aa)
- DapF, Diaminopimelate epimerase (COG0253; EC 5.1.1.7): INR76_RS00045 (WP_223108562.1, 257 aa)
- LysA, Diaminopimelate decarboxylase (COG0019; EC 4.1.1.20): INR76_RS09965 (WP_223107774.1, 401 aa)
- LysX, LysW-2-aminoadipate ligase (COG0189; EC 6.3.2.43): INR76_RS04770 (WP_223109518.1, 290 aa), INR76_RS04785 (WP_223109521.1, 290 aa), INR76_RS10570 (WP_223107931.1, 342 aa)
- Saccharopine reductase, EC 1.5.1.10 (COG1748): INR76_RS05155 (WP_255592887.1, 466 aa)
Not found in this genome: AbgB (COG1473), ARO8 (COG1167), Lys2b (COG3320)
